Coenzyme metabolism > chlorophyll metabolism > chlorophyll catabolism > PAO-phyllobilin pathway > magnesium dechelatase (SGR)
Chlamydomonas reinhardtii, MapMan bin assignment (PLAZA 5.0)

Identifier: 7.13.2.5.1
Parent bin: Coenzyme metabolism > chlorophyll metabolism > chlorophyll catabolism > PAO-phyllobilin pathway

Genes assigned to this bin (1):
- CHLRE_12g487500v5 (uncharacterized protein)
